Organism: Homo sapiens

Predicted complexes listed under this subunit:
- LIMS2, [this subunit] [hu.MAP3]

Subunit: PARVA